Organism: Chenopodium quinoa
Source: MapMan bin assignment (MapMan store resource 546)

Genes assigned to this bin (3):
- aur62003565-ra
- aur62017879-ra
- aur62017880-ra

MapMan bin: Protein modification > targeting peptide maturation > endomembrane system > gamma secretase complex > component PEN2
Identifier: 18.11.1.5.3
Parent bin: Protein modification > targeting peptide maturation > endomembrane system > gamma secretase complex
